A KEGG organism pathway
Organism: Etheostoma spectabile (orangethroat darter) (Eukaryotes > Animals > Fishes > other Teleostei)
Projected from a reference pathway through KEGG orthologs, so not all of it need apply to this organism.

Interactions and regulation (reference wiring, genes placed by orthology)
casp3a/116697073 [CASP3] activates xkr8.3 group (xkr8.3, xkr9, xkr7a, xkr7b, xkr4, xkr6a, xkr6b, 116702175 [XKR8]).
casp3a/116697073 [CASP3] inhibits atp8a1 group (atp8a1, atp8a2, atp11c, atp11a, atp11b, 116697726 [ATP11]).
xkr8.3 group binds bsg.
xkr8.3 group changes state to Phosphatidylserine.
Phosphatidylserine binds mfge8b/116703948 [MFGE8], adgrb1a and stab1.
adgrb1a binds elmo1.
elmo1 binds dock1.
dock1 activates rac1/rac1b.
rac1/rac1b activates abca1/abca7/116707246 [ABCA1].
stab1 binds gulp1a/116691900 [GULP1].
gulp1a/116691900 [GULP1] activates rac1/rac1b.
atp8a1 group binds tmem30aa/116706804 [TMEM30].
atp8a1 group changes state to Phosphatidylserine.
ATP binds p2ry2.1/p2ry6/p2ry12.
UTP binds p2ry2.1/p2ry6/p2ry12.
thbs1b/thbs1a binds cd36.
cd36 indirectly activates map2k1 group (map2k1, map2k2a, 116699426 [MAP2K2], 116699428 [MAP2K2]).
map2k1 group phosphorylates mapk1/mapk3.
mapk1/mapk3 indirectly induces expression of ptgs2b and atp2a3 group (atp2a3, atp2a1l, atp2a1, 116704710 [ATP2A], 116686654 [ATP2A], si:dkey-28b4.8, 116689300 [ATP2A]).
ptgs2b indirectly activates Prostaglandin E2.
Prostaglandin E2 activates ptger2a group (ptger2a, ptger4b, ptger4c, ptger4a, 116695017 [PTGER4]).
ptger2a group indirectly activates creb1b/116674223 [CREB1]/116678953 [CREB1].
creb1b/116674223 [CREB1]/116678953 [CREB1] induces expression of tgfb1a.
atp2a3 group indirectly inhibits camk2g2 group (camk2g2, camk2b2, camk2d2, camk2b1, 116686615 [CAMK2], 116671728 [CAMK2]).
camk2g2 group phosphorylates mapk14a group (mapk14a, mapk13, mapk12a, mapk14b, mapk11, zgc:171775, 116673224 [P38]).
mapk14a group phosphorylates mapkapk2a/116693173 [MAPKAPK2].
mapkapk2a/116693173 [MAPKAPK2] changes state to alox5a (phosphorylation).
ano6 group (ano6, ano3, ano4, ano5b, ano5a, ano11, 116686789 [ANO9], 116693869 [ANO9]) changes state to Phosphatidylserine.
calr3b/calr/116695827 [CALR] binds lrp1ab/116688457 [LRP1].
lrp1ab/116688457 [LRP1] binds gulp1a/116691900 [GULP1].
pecam1b/pecam1a binds pecam1b/pecam1a.
pecam1b/pecam1a activates ptpn6.
itgb3a/itgb5/116670728 [ITGB3] binds ptk2aa/116691433 [PTK2].
ptk2aa/116691433 [PTK2] phosphorylates bcar1.
bcar1 binds crk/crkl/116700737 [CRK].
crk/crkl/116700737 [CRK] activates dock1 by binding.
adam17a group (adam17a, adam10a, adam9b, adam9a, 116693868 [ADAM10], si:ch1073-396h14.1) inhibits mertka.
mertka indirectly activates mapk1/mapk3.
axl binds elmo1.
116669766 [TYRO3] binds elmo1.
megf11 group (megf11, 116704746 [MEGF10_11], 116677326 [MEGF10_11], 116685771 [MEGF10_11]) binds gulp1a/116691900 [GULP1].
scarf1 binds gulp1a/116691900 [GULP1].
116690471 [SIRPA_B1_G] activates ptpn6, ptpn11b/ptpn11a, 116690432 [SIGLEC10] and pecam1b/pecam1a.
116690432 [SIGLEC10] activates ptpn6 and ptpn11b/ptpn11a.
rab5ab group (rab5ab, rab5b, rab5c, 116702199 [RAB5A], 116671114 [RAB5C]) binds tgfbrap1 group (tgfbrap1, vps8, vps11, vps18, vps33a, 116679801 [VPS3], 116669650 [VPS3]).
S-Adenosyl-L-methionine activates dnmt3ab.
dnmt3ab indirectly inhibits dusp2 group (dusp2, dusp4, dusp5, dusp8a, dusp7, 116676102 [DUSP2S], 116692201 [DUSP2S], si:ch211-195b15.8).
dusp2 group inhibits mapk1/mapk3.
NAD+ activates sirt1.
sirt1 activates pbx1a/116695584 [PBX1].
pbx1a/116695584 [PBX1] induces expression of 116685303 [IL10].
slc66a1/slc66a1l changes state to L-Arginine.
vps11 group (vps11, vps18, vps33a, vps39, vps41) binds 116688413 [RAB7A]/si:dkey-13a21.4/116688634 [RAB7A].
nfatc2a group (nfatc2a, nfatc2b, nfatc1, nfatc3a, nfatc4, 116691523 [NFATC1], 116686525 [NFATC3], 116702364 [NFATC3]) induces expression of hif1al group (hif1al, hif1aa, epas1a, arnt).
hif1al group induces expression of epoa.
epoa binds epor.
epor activates jak2b/jak2a.
jak2b/jak2a phosphorylates mapk1/mapk3.
mapk1/mapk3 activates cebpb.
cebpb induces expression of pparg.
pparg binds rxrbb/rxraa.
pparg induces expression of mertka, mfge8b/116703948 [MFGE8] and cd36.
nr1h3 induces expression of abca1/abca7/116707246 [ABCA1] and tgfb1a.
116691155 [LYPLA3]/116694195 [LYPLA3] activates ppardb/pparg/116674779 [NR1C2].

Genes
casp3a (116669567): caspase-3-like [K02187; EC 3.4.22.56]
116697073: caspase-3-like isoform X1 [K02187; EC 3.4.22.56]
casp7 (116670737): caspase-7 isoform X1 [K04397; EC 3.4.22.60]
116672700: caspase-1-like [K01370; EC 3.4.22.36]
panx1 (116682072): pannexin-1 [K03443]
panx1b (116695405): pannexin-1-like [K03443]
p2ry2.1 (116686744): P2Y purinoceptor 2 [K04269]
p2ry6 (116672601): P2Y purinoceptor 6 isoform X1 [K04272]
p2ry12 (116685489): P2Y purinoceptor 12-like isoform X1 [K04298]
sphk2 (116691510): sphingosine kinase 2 [K04718; EC 2.7.1.91]
sphk1 (116705625): sphingosine kinase 1 [K04718; EC 2.7.1.91]
116702787: sphingosine kinase 1-like [K04718; EC 2.7.1.91]
pla2g6 (116700357): 85/88 kDa calcium-independent phospholipase A2 isoform X1 [K16343; EC 3.1.1.4]
abca1 (116698112): phospholipid-transporting ATPase ABCA1 isoform X1 [K05641]
116707246: phospholipid-transporting ATPase ABCA1-like isoform X1 [K05641]
abca7 (116694873): phospholipid-transporting ATPase ABCA1-like isoform X1 [K05641]
si:dkey-165a24.9 (116707409): probable G-protein coupled receptor 132 [K08426]
adam17a (116670032): disintegrin and metalloproteinase domain-containing protein 17 isoform X1 [K06059; EC 3.4.24.86]
adam10a (116691941): LOW QUALITY PROTEIN: disintegrin and metalloproteinase domain-containing protein 10 [K06704; EC 3.4.24.81]
116693868: disintegrin and metalloproteinase domain-containing protein 10-like [K06704; EC 3.4.24.81]
si:ch1073-396h14.1 (116695127): disintegrin and metalloproteinase domain-containing protein 10-like [K06704; EC 3.4.24.81]
nfatc2a (116692513): nuclear factor of activated T-cells, cytoplasmic 2 isoform X1 [K17332]
nfatc2b (116687593): nuclear factor of activated T-cells, cytoplasmic 2-like isoform X1 [K17332]
116691523: nuclear factor of activated T-cells, cytoplasmic 1-like isoform X1 [K04446]
nfatc1 (116701783): nuclear factor of activated T-cells, cytoplasmic 1-like isoform X1 [K04446]
nfatc3a (116692552): nuclear factor of activated T-cells, cytoplasmic 3 isoform X1 [K17333]
116686525: nuclear factor of activated T-cells, cytoplasmic 3-like [K17333]
116702364: nuclear factor of activated T-cells, cytoplasmic 3-like isoform X1 [K17333]
nfatc4 (116699486): nuclear factor of activated T-cells, cytoplasmic 4 [K17334]
hif1al (116674085): hypoxia-inducible factor 3-alpha-like [K08268]
hif1aa (116669610): hypoxia-inducible factor 1-alpha [K08268]
epas1a (116671748): endothelial PAS domain-containing protein 1 [K08268]
arnt (116691349): aryl hydrocarbon receptor nuclear translocator-like isoform X1 [K09097]
epoa (116669392): erythropoietin isoform X1 [K05437]
epor (116686822): erythropoietin receptor-like [K05079]
jak2b (116689510): tyrosine-protein kinase JAK2-like [K04447; EC 2.7.10.2]
jak2a (116703926): tyrosine-protein kinase JAK2-like isoform X1 [K04447; EC 2.7.10.2]
mapk1 (116690322): mitogen-activated protein kinase 1 [K04371; EC 2.7.11.24]
mapk3 (116703753): mitogen-activated protein kinase 1-like [K04371; EC 2.7.11.24]
cebpb (116692082): CCAAT/enhancer-binding protein beta-like [K10048]
pparg (116687875): peroxisome proliferator-activated receptor gamma [K08530]
rxrbb (116691040): retinoic acid receptor RXR-beta-A-like isoform X1 [K08524]
rxraa (116704096): retinoic acid receptor RXR-alpha isoform X1 [K08524]
mfge8b (116693977): lactadherin-like isoform X1 [K17253]
116703948: EGF-like repeat and discoidin I-like domain-containing protein 3 isoform X1 [K17253]
mertka (116704914): tyrosine-protein kinase Mer-like [K05117; EC 2.7.10.1]
cd36 (116673290): platelet glycoprotein 4 isoform X1 [K06259]
thbs1b (116706057): thrombospondin-1-like [K16857]
thbs1a (116670144): thrombospondin-1 [K16857]
map2k1 (116694773): dual specificity mitogen-activated protein kinase kinase 1 [K04368; EC 2.7.12.2]
116699426: dual specificity mitogen-activated protein kinase kinase 2-like [K04369; EC 2.7.12.2]
116699428: dual specificity mitogen-activated protein kinase kinase 2-like [K04369; EC 2.7.12.2]
map2k2a (116695172): dual specificity mitogen-activated protein kinase kinase 2 [K04369; EC 2.7.12.2]
ptgs2b (116694962): prostaglandin G/H synthase 2 [K11987; EC 1.14.99.1]
ptger2a (116673836): prostaglandin E2 receptor EP2 subtype [K04259]
ptger4b (116704513): prostaglandin E2 receptor EP4 subtype [K04261]
ptger4c (116698975): prostaglandin E2 receptor EP4 subtype-like [K04261]
116695017: prostaglandin E2 receptor EP4 subtype-like [K04261]
ptger4a (116689791): prostaglandin E2 receptor EP4 subtype-like [K04261]
dnmt3ab (116670342): DNA (cytosine-5)-methyltransferase 3A isoform X1 [K17398; EC 2.1.1.37]
creb1b (116697597): cyclic AMP-responsive element-binding protein 1-like isoform X1 [K05870]
116674223: cyclic AMP-responsive element-binding protein 1-like isoform X1 [K05870]
116678953: cyclic AMP-responsive element-binding protein 1-like [K05870]
tgfb1a (116682862): transforming growth factor beta-1 [K13375]
116704710: sarcoplasmic/endoplasmic reticulum calcium ATPase 2-like [K05853; EC 7.2.2.10]
atp2a3 (116700090): sarcoplasmic/endoplasmic reticulum calcium ATPase 3 isoform X1 [K05853; EC 7.2.2.10]
116686654: sarcoplasmic/endoplasmic reticulum calcium ATPase 2 isoform X1 [K05853; EC 7.2.2.10]
si:dkey-28b4.8 (116694637): sarcoplasmic/endoplasmic reticulum calcium ATPase 2-like [K05853; EC 7.2.2.10]
atp2a1l (116671274): LOW QUALITY PROTEIN: sarcoplasmic/endoplasmic reticulum calcium ATPase 1-like [K05853; EC 7.2.2.10]
116689300: sarcoplasmic/endoplasmic reticulum calcium ATPase 2 isoform X1 [K05853; EC 7.2.2.10]
atp2a1 (116703734): sarcoplasmic/endoplasmic reticulum calcium ATPase 1-like [K05853; EC 7.2.2.10]
camk2g2 (116705273): calcium/calmodulin-dependent protein kinase type II subunit gamma-like isoform X1 [K04515; EC 2.7.11.17]
camk2b2 (116686178): calcium/calmodulin-dependent protein kinase type II subunit beta-like isoform X1 [K04515; EC 2.7.11.17]
camk2d2 (116669783): calcium/calmodulin-dependent protein kinase type II delta 2 chain isoform X1 [K04515; EC 2.7.11.17]
116686615: calcium/calmodulin-dependent protein kinase type II subunit delta [K04515; EC 2.7.11.17]
116671728: calcium/calmodulin-dependent protein kinase type II subunit gamma isoform X1 [K04515; EC 2.7.11.17]
camk2b1 (116688857): calcium/calmodulin-dependent protein kinase type II subunit beta-like isoform X1 [K04515; EC 2.7.11.17]
zgc:171775 (116691890): mitogen-activated protein kinase 14A-like [K04441; EC 2.7.11.24]
mapk14a (116692206): mitogen-activated protein kinase 14A-like isoform X1 [K04441; EC 2.7.11.24]
mapk13 (116693198): mitogen-activated protein kinase 13-like [K04441; EC 2.7.11.24]
mapk12a (116693572): mitogen-activated protein kinase 12-like [K04441; EC 2.7.11.24]
mapk14b (116687835): mitogen-activated protein kinase 14A isoform X1 [K04441; EC 2.7.11.24]
mapk11 (116673128): mitogen-activated protein kinase 11-like isoform X1 [K04441; EC 2.7.11.24]
116673224: mitogen-activated protein kinase 12-like isoform X1 [K04441; EC 2.7.11.24]
116693173: MAP kinase-activated protein kinase 2-like isoform X1 [K04443; EC 2.7.11.1]
mapkapk2a (116687726): MAP kinase-activated protein kinase 2 [K04443; EC 2.7.11.1]
alox5a (116704939): arachidonate 5-lipoxygenase [K00461; EC 1.13.11.34]
dusp2 (116690100): dual specificity protein phosphatase 2-like [K04459; EC 3.1.3.16, 3.1.3.48]
dusp4 (116704672): dual specificity protein phosphatase 4-like [K04459; EC 3.1.3.16, 3.1.3.48]
116676102: dual specificity protein phosphatase 5-like [K04459; EC 3.1.3.16, 3.1.3.48]
dusp5 (116698104): dual specificity protein phosphatase 5-like [K04459; EC 3.1.3.16, 3.1.3.48]
116692201: dual specificity protein phosphatase 7-like [K04459; EC 3.1.3.16, 3.1.3.48]
dusp8a (116693976): dual specificity protein phosphatase 8 isoform X1 [K04459; EC 3.1.3.16, 3.1.3.48]
dusp7 (116687431): dual specificity protein phosphatase 7 [K04459; EC 3.1.3.16, 3.1.3.48]
si:ch211-195b15.8 (116703532): dual specificity protein phosphatase 8-like [K04459; EC 3.1.3.16, 3.1.3.48]
ano6 (116672975): anoctamin-6 isoform X1 [K19500]
ano3 (116693861): anoctamin-3 isoform X1 [K19498]
ano4 (116673407): anoctamin-4 isoform X1 [K19499]
ano5b (116678453): anoctamin-5-like isoform X1 [K19480]
ano5a (116693863): anoctamin-5 isoform X1 [K19480]
ano11 (116692262): LOW QUALITY PROTEIN: anoctamin-7 [K19501]
116686789: anoctamin-9-like isoform X1 [K19503]
116693869: anoctamin-9-like isoform X1 [K19503]
bsg (116695314): basigin isoform X1 [K06535]
116702175: XK-related protein 8-like [K26813]
xkr8.3 (116702177): XK-related protein 8-like [K26813]
xkr9 (116672287): XK-related protein 9 isoform X1 [K26814]
xkr7a (116692063): XK-related protein 7-like [K26811]
xkr7b (116692706): XK-related protein 7-like [K26811]
xkr4 (116699640): XK-related protein 4 [K26811]
xkr6a (116673958): XK-related protein 6-like [K26811]
xkr6b (116706369): XK-related protein 6 [K26811]
atp8a1 (116697374): LOW QUALITY PROTEIN: phospholipid-transporting ATPase IA [K14802; EC 7.6.2.1]
atp8a2 (116672534): phospholipid-transporting ATPase IB isoform X1 [K14802; EC 7.6.2.1]
atp11c (116696312): phospholipid-transporting ATPase IG isoform X1 [K26934; EC 7.6.2.1]
116697726: probable phospholipid-transporting ATPase IH isoform X1 [K26934; EC 7.6.2.1]
atp11a (116673738): probable phospholipid-transporting ATPase IH isoform X1 [K26934; EC 7.6.2.1]
atp11b (116695170): probable phospholipid-transporting ATPase IF isoform X1 [K26934; EC 7.6.2.1]
116706804: cell cycle control protein 50A-like [K26935]
tmem30aa (116670172): cell cycle control protein 50A-like [K26935]
116670728: integrin beta-3-like [K06493]
itgb3a (116702297): integrin beta-3-like [K06493]
itgb5 (116689863): integrin beta-5 [K06588]
axl (116680519): tyrosine-protein kinase receptor UFO isoform X1 [K05115; EC 2.7.10.1]
116669766: LOW QUALITY PROTEIN: tyrosine-protein kinase receptor TYRO3-like [K05116; EC 2.7.10.1]
adgrb1a (116690592): adhesion G protein-coupled receptor B1-like isoform X1 [K04596]
stab1 (116688700): stabilin-1 [K19020]
116691433: LOW QUALITY PROTEIN: focal adhesion kinase 1-like [K05725; EC 2.7.10.2]
ptk2aa (116701641): focal adhesion kinase 1-like isoform X1 [K05725; EC 2.7.10.2]
bcar1 (116694598): LOW QUALITY PROTEIN: breast cancer anti-estrogen resistance protein 1 [K05726]
crk (116674771): adapter molecule crk [K04438]
116700737: C-crk adapter molecule crk [K04438]
crkl (116703898): crk-like protein [K04438]
elmo1 (116701312): engulfment and cell motility protein 1 isoform X1 [K12366]
dock1 (116670996): dedicator of cytokinesis protein 1 isoform X1 [K13708]
rac1 (116670942): ras-related C3 botulinum toxin substrate 1 [K04392]
rac1b (116702491): ras-related C3 botulinum toxin substrate 1-like [K04392]
adam9b (116670753): disintegrin and metalloproteinase domain-containing protein 9-like [K06834; EC 3.4.24.-]
adam9a (116689401): LOW QUALITY PROTEIN: disintegrin and metalloproteinase domain-containing protein 9-like [K06834; EC 3.4.24.-]
calr3b (116698613): calreticulin [K08057]
calr (116695809): calreticulin [K08057]
116695827: calreticulin [K08057]
lrp1ab (116692989): low-density lipoprotein receptor-related protein 1-like isoform X1 [K04550]
116688457: low-density lipoprotein receptor-related protein 1-like isoform X1 [K04550]
116704746: multiple epidermal growth factor-like domains protein 10 [K24068]
116677326: LOW QUALITY PROTEIN: multiple epidermal growth factor-like domains protein 10 [K24068]
116685771: LOW QUALITY PROTEIN: multiple epidermal growth factor-like domains protein 11 [K24068]
megf11 (116694306): multiple epidermal growth factor-like domains protein 11 isoform X1 [K24068]
scarf1 (116687133): scavenger receptor class F member 1 [K24318]
gulp1a (116698111): PTB domain-containing engulfment adapter protein 1 isoform X1 [K23285]
116691900: PTB domain-containing engulfment adapter protein 1-like [K23285]
rab17 (116698348): ras-related protein Rab-17 [K07909]
rab5ab (116691143): ras-related protein Rab-5A [K07887]
116702199: ras-related protein Rab-5A [K07887]
rab5b (116688990): ras-related protein Rab-5B-like [K07888]
116671114: ras-related protein Rab-5C-like [K07889]
rab5c (116703299): ras-related protein Rab-5C [K07889]
116679801: transforming growth factor-beta receptor-associated protein 1-like isoform X1 [K20177]
116669650: transforming growth factor-beta receptor-associated protein 1-like [K20177]
tgfbrap1 (116695424): transforming growth factor-beta receptor-associated protein 1 [K20177]
vps8 (116696471): LOW QUALITY PROTEIN: vacuolar protein sorting-associated protein 8 homolog [K20178]
vps11 (116700126): vacuolar protein sorting-associated protein 11 homolog [K20179]
vps18 (116706442): LOW QUALITY PROTEIN: vacuolar protein sorting-associated protein 18 homolog [K20181]
vps33a (116686808): LOW QUALITY PROTEIN: vacuolar protein sorting-associated protein 33A [K20182]
rab14l (116704536): ras-related protein Rab-14 [K07881]
116689983: ras-related protein Rab-14-like [K07881]
vps39 (116686120): vam6/Vps39-like protein isoform X1 [K20183]
vps41 (116672199): vacuolar protein sorting-associated protein 41 homolog [K20184]
116688413: ras-related protein rab7-like [K07897; EC 3.6.5.2]
si:dkey-13a21.4 (116688563): ras-related protein rab7-like [K07897; EC 3.6.5.2]
116688634: ras-related protein rab7 [K07897; EC 3.6.5.2]
slc66a1 (116693197): lysosomal amino acid transporter 1 homolog [K23678]
slc66a1l (116686595): putative uncharacterized protein SLC66A1L [K23678]
arg2 (116669597): arginase-2, mitochondrial [K01476; EC 3.5.3.1]
116674236: ornithine decarboxylase-like [K01581; EC 4.1.1.17]
odc1 (116669919): ornithine decarboxylase [K01581; EC 4.1.1.17]
ch25hl2 (116704540): cholesterol 25-hydroxylase [K10223; EC 1.14.99.38]
ch25hl3 (116690062): cholesterol 25-hydroxylase-like protein [K10223; EC 1.14.99.38]
nr1h3 (116691766): oxysterols receptor LXR-alpha [K08536]
cpt1ab (116694557): carnitine O-palmitoyltransferase 1, liver isoform-like isoform X1 [K08765; EC 2.3.1.21]
cpt1b (116694687): carnitine O-palmitoyltransferase 1, muscle isoform [K08765; EC 2.3.1.21]
116671246: carnitine O-palmitoyltransferase 1, liver isoform-like isoform X1 [K08765; EC 2.3.1.21]
cpt1a2b (116702582): carnitine O-palmitoyltransferase 1, liver isoform-like [K08765; EC 2.3.1.21]
116694821: cytochrome b-c1 complex subunit Rieske, mitochondrial-like [K00411; EC 7.1.1.8]
uqcrfs1 (116702647): cytochrome b-c1 complex subunit Rieske, mitochondrial-like [K00411; EC 7.1.1.8]
sirt1 (116676151): NAD-dependent protein deacetylase sirtuin-1 isoform X1 [K11411; EC 2.3.1.286]
pbx1a (116699155): pre-B-cell leukemia transcription factor 1 isoform X1 [K09355]
116695584: pre-B-cell leukemia transcription factor 1-like isoform X1 [K09355]
116685303: interleukin 10 [K05443]
116691155: group XV phospholipase A2-like [K06129; EC 3.1.1.5]
116694195: group XV phospholipase A2-like [K06129; EC 3.1.1.5]
116674779: peroxisome proliferator-activated receptor delta-like [K04504]
ppardb (116692336): peroxisome proliferator-activated receptor delta-like [K04504]
116693030: MFS transporter, SP family, solute carrier family 2 (facilitated glucose transporter), member 1 [K07299]
slc2a1c (116670313): MFS transporter, SP family, solute carrier family 2 (facilitated glucose transporter), member 1 [K07299]
slc2a1b (116687907): MFS transporter, SP family, solute carrier family 2 (facilitated glucose transporter), member 1 [K07299]
116692995: monocarboxylate transporter 1-like [K08179]
slc16a1a (116688338): monocarboxylate transporter 1-like [K08179]
116674520: LOW QUALITY PROTEIN: serine/threonine-protein kinase Sgk1-like [K13302; EC 2.7.11.1]
sgk1 (116706054): serine/threonine-protein kinase Sgk1 isoform X1 [K13302; EC 2.7.11.1]
si:ch211-195b13.1 (116702173): serine/threonine-protein kinase Sgk1-like isoform X1 [K13302; EC 2.7.11.1]
pecam1b (116702549): platelet endothelial cell adhesion molecule-like isoform X1 [K06471]
pecam1a (116703267): platelet endothelial cell adhesion molecule-like isoform X1 [K06471]
116690432: sialic acid-binding Ig-like lectin 10 isoform X1 [K06749]
116690471: tyrosine-protein phosphatase non-receptor type substrate 1-like [K06551]
ptpn6 (116691237): tyrosine-protein phosphatase non-receptor type 6 isoform X1 [K05697; EC 3.1.3.48]
ptpn11b (116692598): tyrosine-protein phosphatase non-receptor type 11-like isoform X1 [K07293; EC 3.1.3.48]
ptpn11a (116703998): tyrosine-protein phosphatase non-receptor type 11 isoform X1 [K07293; EC 3.1.3.48]

Compounds on the reference map, across all species
ATP; NAD+; S-Adenosyl-L-methionine; D-Glucose; L-Arginine; L-Methionine; UTP; L-Ornithine; Putrescine; Fatty acid; (S)-Lactate; Cholesterol; Prostaglandin E2; Cholesterol ester; Phosphatidylserine; 1-Acyl-sn-glycero-3-phosphocholine; Sphingosine 1-phosphate; Lipoxin A4; 25-Hydroxycholesterol; Cholest-5-ene-3beta,26-diol; Resolvin D1

Name of this pathway: Efferocytosis - Etheostoma spectabile (orangethroat darter)
KEGG pathway esp04148
Class: Cellular Processes > Transport and catabolism

Related pathways
Glycolysis / Gluconeogenesis; Autophagy - animal; Phagosome
